Organism: Paenibacillus glucanolyticus. Proteins placed by automatic annotation (unreviewed entries).

Other members. Genes: AWU65_04715 (A0A163H289)

Pathway: phosphatidylethanolamine biosynthesis (phospholipid metabolism) in Paenibacillus glucanolyticus.
